One subsystem of EMBL GEMs Chryseobacterium palustre DSM 21579, a genome-scale metabolic model of Chryseobacterium palustre DSM 21579: 7 reactions and 7 genes.
The model file names no subsystems; reactions are grouped by the subsystem or pathway that their identifiers have in BiGG, VMH, KEGG or MetaCyc, so a group may be only a fragment of its pathway.

1. Acetyl CoA C acyltransferase  decanoyl CoA, EC 2.3.1.16
   Acetyl-CoA + Decanoyl CoA <=> 3-Oxododecanoyl-CoA + CoA  (cytosol)
   Genes: WP_027378034.1

2. Acetyl CoA C acyltransferase  dodecanoyl CoA
   Acetyl-CoA + Dodecanoyl CoA n C120CoA <=> 3-Oxotetradecanoyl-CoA + CoA  (cytosol)
   Genes: WP_027378034.1

3. Acyl CoA dehydrogenase  2 methylbutnoyl CoA, EC 1.3.99.2
   O2 + 2 2-Methylbutanoyl-CoA => 2 H2O + 2 Trans-2-Methylbut-2-enoyl-CoA  (cytosol)
   Genes: WP_027378036.1 or WP_027378124.1

4. Acyl CoA dehydrogenase  decanoyl CoA, EC 1.1.1, 1.3.99.3
   NAD+ + Decanoyl CoA <=> Trans-Dec-2-enoyl-CoA + H+ + NADH  (cytosol)
   Genes: WP_027376395.1

5. Acyl CoA dehydrogenase  dodecanoyl CoA
   NAD+ + Dodecanoyl CoA n C120CoA <=> H+ + NADH + Trans Dodec 2 enoyl CoA  (cytosol)
   Genes: WP_027376395.1

6. 3 hydroxyacyl CoA dehydrogenase
   NAD+ + 3-Hydroxy-2-methylpropanoate => H+ + NADH + S Methylmalonate semialdehyde  (cytosol)
   Genes: WP_027378032.1

7. B-ketoacyl synthetase (n-C14:0), EC 2.3.1.41
   Acetyl-CoA + 17 H+ + 6 Malonyl-CoA + 12 NADPH => 6 CO2 + 7 CoA + 5 H2O + 12 NADP+ + Tetradecanoate (n-C14:0)  (cytosol)
   Genes: WP_027376136.1 and WP_027377615.1

Genes: WP_027378034.1, WP_027378036.1, WP_027378124.1, WP_027376395.1, WP_027378032.1, WP_027376136.1, WP_027377615.1

Subsystem: Lipids